Organism: Saccharum spontaneum

Inferred computationally, by protein orthology, from the curated rice pathway; names of forms and residue numbers follow that pathway's proteins.

Steps (the source gives no order; links and order are inferred where one step's product is used by another):

1. PIN2 [endosome] PIN2 [plasma membrane]
Equation: Homologues of PIN2 [endosome] -> Homologues of PIN2 [plasma membrane]
Activated by: Homologues of VLN2 [cytosol]
Where:
  Homologues of PIN2 = any of PIN2 (Sspon.08G0019170-2C), PIN2 (Sspon.08G0019170-1B), PIN2 (Sspon.08G0019170-3D)
  Homologues of VLN2 = any of VLN2 (Sspon.01G0052990-1P), VLN2 (Sspon.01G0052990-1C), VLN2 (Sspon.01G0052990-2D)
Followed by: step 2

2. Auxin efflux transport (plasma membrane)
Equation: IAA(-) [cytosol] -> IAA(-) [periplasmic space]
Catalyst: Homologues of PIN2 [plasma membrane]
Where:
  IAA(-) = indole-3-acetate
Follows, from another pathway: Polar auxin transport

3. Interaction between OsPIL15 and pfr
Equation: Homologues of PfrB [nucleoplasm] + PIL15 (Sspon.03G0016180-2B) [nucleoplasm] -> PIL15-PfrB
Where:
  Homologues of PfrB = any of Sspon.01G0008330-1P, Sspon.01G0008330-1A, Sspon.01G0008330-4D
  PIL15-PfrB = complex of Homologues of PfrB, PIL15 (Sspon.03G0016180-2B)

Genes (10): Sspon.01G0008330-1A, Sspon.01G0008330-1P, Sspon.01G0008330-4D, Sspon.01G0052990-1C, Sspon.01G0052990-1P, Sspon.01G0052990-2D, Sspon.03G0016180-2B, Sspon.08G0019170-1B, Sspon.08G0019170-2C, Sspon.08G0019170-3D

Name of the pathway: Gravity sensing and statolith sedimentation
Plant Reactome R-SSP-9924494; GO: gravitropism (GO:0009630)

Parent pathway: Root gravitropism; Shoot gravitropism: development, growth, and architecture of shoot in response to gravity